Organism: Triticum aestivum
Source: MapMan bin assignment (PLAZA 5.0)

Genes assigned to this bin (3):
- LOC123103357 (serine/threonine-protein phosphatase 2A 65 kDa regulatory subunit A)
- LOC123120841 (serine/threonine-protein phosphatase 2A 65 kDa regulatory subunit A)
- LOC101669863 (serine/threonine-protein phosphatase 2A 65 kDa regulatory subunit A)

MapMan bin: Cell cycle organisation > cytokinesis > preprophase microtubule organization > TON1-TRM-PP2A (TTP) preprophase band formation complex > scaffolding component PP2A-phosphatase
Identifier: 13.4.1.2.4
Parent bin: Cell cycle organisation > cytokinesis > preprophase microtubule organization > TON1-TRM-PP2A (TTP) preprophase band formation complex
